Organism: Conidiobolus coronatus NRRL 28638. Proteins placed by automatic annotation (unreviewed entries).

Sub-pathway: (S)-3-hydroxy-3-methylglutaryl-CoA from 3-isovaleryl-CoA
Step 2 of 3: methylcrotonoyl-CoA carboxylase (EC 6.4.1.4). Genes: CONCODRAFT_77787 (A0A137PBN0)
  3-methylbut-2-enoyl-CoA + hydrogencarbonate + ATP = 3-methyl-(2E)-glutaconyl-CoA + ADP + phosphate + H(+) [RHEA:13589]

Pathway: L-leucine degradation (amino-acid degradation) in Conidiobolus coronatus NRRL 28638.
